Aromatic Compounds Degradation, B Ketoadipate pathway in Paramesorhizobium deserti A 3 E
Subsystem of EMBL GEMs Paramesorhizobium deserti A 3 E, a genome-scale metabolic model of Paramesorhizobium deserti A 3 E. It holds 7 reactions and 9 genes.
The model file names no subsystems; reactions are grouped by the subsystem or pathway that their identifiers have in BiGG, VMH, KEGG or MetaCyc, so a group may be only a fragment of its pathway.

1. 4 hydroxybenzoate NADPHoxygen oxidoreductase  3 hydroxylating, EC 1.14.13.33
   4-Hydroxybenzoate + H+ + Nicotinamide adenine dinucleotide phosphate - reduced + O2 -> H2O + Nicotinamide adenine dinucleotide phosphate + 3,4-Dihydroxybenzoate  (cytosol)
   Genes: WP_068884616.1

2. Protocatechuate 3 4 dioxygenase, EC 1.13.11.3
   O2 + 3,4-Dihydroxybenzoate -> 2 H+ + Cis,cis-Butadiene-1,2,4-tricarboxylate  (cytosol)
   Genes: WP_068884604.1 and WP_068884605.1

3. MUCCY kt, EC 5.5.1.2
   H+ + Cis,cis-Butadiene-1,2,4-tricarboxylate -> 4-Carboxymuconolactone  (cytosol)
   Genes: WP_068884603.1

4. 4CMLCL kt, EC 4.1.1.44
   H+ + 4-Carboxymuconolactone -> CO2 + 5-Oxo-4,5-dihydrofuran-2-acetate  (cytosol)
   Genes: WP_068884606.1

5. 3-oxoadipate enol-lactone hydrolase, EC 3.1.1.24
   H2O + 5-Oxo-4,5-dihydrofuran-2-acetate -> H+ + 3-Oxoadipate  (cytosol)
   Genes: WP_068884607.1

6. 3-oxoadipate CoA-transferase, EC 2.8.3.6
   Succinyl-CoA + 3-Oxoadipate -> 3-Oxoadipyl-CoA + Succinate  (cytosol)
   Genes: WP_068884619.1 and WP_068884620.1

7. Dehydroshikimate dehydratase, EC 4.2.1.118
   3-Dehydroshikimate -> H2O + 3,4-Dihydroxybenzoate  (cytosol)
   Genes: WP_068884597.1